Clusters of the STRING functional association network
Organism: Papaver somniferum

Mixed, incl. Protein CHAPERONE-LIKE PROTEIN OF POR1-like, and Cyanobacterial aminoacyl-tRNA synthetase, CAAD domain: C5167_037926, C5167_038544, C5167_039340, C5167_018287, C5167_020145, C5167_020507, C5167_012128, C5167_013650, C5167_013832, C5167_014570, C5167_024627, C5167_009186, C5167_010475, C5167_010921, C5167_034226, C5167_048141, C5167_049509, C5167_050676, C5167_050673, C5167_002463, C5167_003744, C5167_047758
Protein CHAPERONE-LIKE PROTEIN OF POR1-like, and Protein of unknown function DUF3531: C5167_037926, C5167_018287, C5167_020145, C5167_020507, C5167_013832, C5167_014570, C5167_009186, C5167_010475, C5167_034226, C5167_050676, C5167_002463, C5167_047758
Protein CHAPERONE-LIKE PROTEIN OF POR1-like, and Protein of unknown function DUF3531: C5167_037926, C5167_020145, C5167_020507, C5167_050676, C5167_002463, C5167_047758
CP12 domain, and YbaB/EbfC DNA-binding family: C5167_038544, C5167_013650, C5167_024627, C5167_010921, C5167_003744
Mixed, incl. Rubisco accumulation factor 1, and PAM68-like: C5167_016955, C5167_020625, C5167_020879, C5167_020987, C5167_006337, C5167_023508, C5167_023681, C5167_033349, C5167_048040, C5167_049435, C5167_050265, C5167_043890, C5167_042844
Mixed, incl. Rubisco accumulation factor 1, and PAM68-like: C5167_016955, C5167_020625, C5167_020879, C5167_020987, C5167_048040, C5167_049435, C5167_043890, C5167_042844
Mixed, incl. Chlororespiratory reduction 6, and Dihydrodipicolinate reductase, N-terminus: C5167_006337, C5167_023508, C5167_023681, C5167_033349, C5167_050265
Mixed, incl. Cyanobacterial aminoacyl-tRNA synthetase, CAAD domain, and Adenylate cyclase-activating G protein-coupled receptor signaling pathway: C5167_038344, C5167_018733, C5167_012280, C5167_032695, C5167_043318, C5167_043480
Mixed, incl. Cytochrome b6f complex assembly, and VKOR domain superfamily: C5167_037970, C5167_006798, C5167_006442, C5167_006331, C5167_022248, C5167_023360, C5167_023554, C5167_010519, C5167_033966, C5167_032655, C5167_033402, C5167_049318, C5167_002670, C5167_042662, C5167_042431, C5167_045968
Mixed, incl. VKOR domain superfamily, and Protein of unknown function DUF2854: C5167_037970, C5167_006442, C5167_033966, C5167_033402, C5167_002670, C5167_042431
Cytochrome b6f complex assembly, and Protein of unknown function DUF4079: C5167_006798, C5167_006331, C5167_022248, C5167_023554, C5167_049318, C5167_042662, C5167_045968
Plastid-lipid-associated protein, and TPMT family: C5167_040798, C5167_012297, C5167_013136, C5167_004869, C5167_024313
BT1 family: C5167_012821, C5167_049147, C5167_049163, C5167_049166, C5167_043011
PRC-barrel-like superfamily, and Transforming growth factor beta regulator 1: C5167_015252, C5167_022772, C5167_050280, C5167_002178, C5167_045371
Mixed, incl. Protein CHAPERONE-LIKE PROTEIN OF POR1-like, and PHAF1/Protein broad-minded: C5167_037403, C5167_037692, C5167_038679, C5167_017855, C5167_017466, C5167_021110, C5167_005679, C5167_006858, C5167_022871, C5167_025178, C5167_008311, C5167_010235, C5167_009927, C5167_031561, C5167_032691, C5167_044191, C5167_044278
Mixed, incl. Regulation of protein targeting, and Protein BREVIS RADIX-like: C5167_038679, C5167_017466, C5167_005679, C5167_022871, C5167_025178, C5167_031561, C5167_032691, C5167_044191
PHAF1/Protein broad-minded, and Branched-chain amino acid transmembrane transporter activity: C5167_037692, C5167_017855, C5167_021110, C5167_008311, C5167_010235, C5167_044278
Mixed, incl. Plastid-lipid-associated protein, and Peptidyl-prolyl cis-trans isomerase CYP37-like: C5167_038844, C5167_039392, C5167_019051, C5167_021040, C5167_005038, C5167_005195, C5167_006791, C5167_006690, C5167_023592, C5167_009087, C5167_011220, C5167_032497, C5167_033747, C5167_048674, C5167_049575, C5167_049360, C5167_001396, C5167_001602, C5167_002819, C5167_002878, C5167_045954, C5167_046855, C5167_046854, C5167_046806
Plastid-lipid-associated protein, and Peptidyl-prolyl cis-trans isomerase CYP37-like: C5167_038844, C5167_039392, C5167_019051, C5167_021040, C5167_005038, C5167_005195, C5167_006791, C5167_023592, C5167_009087, C5167_011220, C5167_032497, C5167_048674, C5167_049575, C5167_049360, C5167_001602, C5167_002878, C5167_045954, C5167_046806
Plastid-lipid-associated protein: C5167_019051, C5167_005195, C5167_023592, C5167_032497, C5167_049575, C5167_001602, C5167_045954
Mixed, incl. Peptidyl-prolyl cis-trans isomerase CYP37-like, and Ribosomal protein P2: C5167_039392, C5167_005038, C5167_009087, C5167_048674, C5167_002878, C5167_046806
Protein of unknown function DUF1997, and Sensory Perception: C5167_006690, C5167_033747, C5167_001396, C5167_002819, C5167_046855, C5167_046854
Mixed, incl. Ureidoglycolate lyase domain superfamily, and Putative protein phosphatase DevT-like: C5167_039104, C5167_018662, C5167_019761, C5167_015759, C5167_006673, C5167_022676, C5167_035296, C5167_002110, C5167_045454, C5167_047372, C5167_047280
GOLD domain superfamily, and Plant calmodulin-binding domain: C5167_039104, C5167_022676, C5167_035296, C5167_002110, C5167_045454
Putative protein phosphatase DevT-like, and Ureidoglycolate lyase domain superfamily: C5167_018662, C5167_015759, C5167_006673, C5167_047372, C5167_047280
Mixed, incl. Ycf54 protein, and Domain of unknown function (DUF3598): C5167_037518, C5167_036785, C5167_012241, C5167_025468, C5167_010099, C5167_034950, C5167_002738, C5167_045424
Mixed, incl. Photosystem II assembly, and PspA/IM30: C5167_036781, C5167_038227, C5167_036714, C5167_038601, C5167_038703, C5167_039527, C5167_039526, C5167_039529, C5167_039525, C5167_017454, C5167_017457, C5167_017807, C5167_018637, C5167_019666, C5167_020942, C5167_020934, C5167_013085, C5167_012553, C5167_012171, C5167_014045, C5167_013051, C5167_013059, C5167_005168, C5167_005070, C5167_006952, C5167_006488, C5167_022032, C5167_010969, C5167_011097, C5167_011036, C5167_010842, C5167_032362, C5167_032446, C5167_033341, C5167_033636, C5167_033234, C5167_048691, C5167_048785, C5167_049034, C5167_049996, C5167_050047, C5167_050353, C5167_049320, C5167_000081, C5167_001902, C5167_003614, C5167_002829, C5167_043187, C5167_043354, C5167_043189, C5167_045605, C5167_046853, C5167_047336, C5167_047451, C5167_047510
Mixed, incl. Photosystem II assembly, and PspA/IM30: C5167_038227, C5167_036714, C5167_038601, C5167_038703, C5167_039527, C5167_039526, C5167_039529, C5167_039525, C5167_018637, C5167_019666, C5167_020942, C5167_020934, C5167_012553, C5167_012171, C5167_014045, C5167_013051, C5167_005168, C5167_005070, C5167_006952, C5167_006488, C5167_022032, C5167_010969, C5167_011097, C5167_011036, C5167_010842, C5167_032362, C5167_033234, C5167_048691, C5167_048785, C5167_049996, C5167_050047, C5167_000081, C5167_001902, C5167_003614, C5167_002829, C5167_043187, C5167_043189, C5167_045605, C5167_046853, C5167_047336
Mixed, incl. Photosystem II assembly, and Protein HHL1-like: C5167_038703, C5167_039527, C5167_039526, C5167_039529, C5167_039525, C5167_019666, C5167_020942, C5167_020934, C5167_012553, C5167_014045, C5167_013051, C5167_005168, C5167_006952, C5167_006488, C5167_022032, C5167_011097, C5167_011036, C5167_032362, C5167_033234, C5167_048785, C5167_049996, C5167_050047, C5167_000081, C5167_001902, C5167_002829, C5167_043187, C5167_043189, C5167_045605, C5167_046853
Protein LOW PSII ACCUMULATION 2 like, and Photosystem II assembly: C5167_038703, C5167_039526, C5167_039529, C5167_020942, C5167_020934, C5167_005168, C5167_006952, C5167_022032, C5167_011097, C5167_048785, C5167_043189
Protein LOW PSII ACCUMULATION 2 like, and Protein LOW PSII ACCUMULATION 3: C5167_038703, C5167_020942, C5167_020934, C5167_005168, C5167_011097, C5167_048785
Mixed, incl. Protein HHL1-like, and Regulation of protein complex stability: C5167_019666, C5167_014045, C5167_013051, C5167_006488, C5167_011036, C5167_032362, C5167_033234, C5167_049996, C5167_050047, C5167_000081, C5167_001902, C5167_002829, C5167_045605, C5167_046853
Mixed, incl. Protein HHL1-like, and High chlorophyll fluorescence 244-like: C5167_014045, C5167_011036, C5167_050047, C5167_000081, C5167_001902
Mixed, incl. Light-harvesting complex, and Protein HHL1-like: C5167_006488, C5167_032362, C5167_033234, C5167_049996, C5167_002829, C5167_046853
Mixed, incl. PspA/IM30, and Protein disulfide-isomerase SCO2: C5167_038227, C5167_036714, C5167_038601, C5167_018637, C5167_012171, C5167_005070, C5167_010969, C5167_010842, C5167_048691, C5167_003614, C5167_047336
Protein disulfide-isomerase SCO2, and GTP-binding protein Obg/CgtA: C5167_036714, C5167_038601, C5167_012171, C5167_010969, C5167_048691, C5167_003614
Mixed, incl. Protein TILLER ANGLE CONTROL 1, and SH2 domain: C5167_036781, C5167_017454, C5167_017457, C5167_017807, C5167_013085, C5167_013059, C5167_032446, C5167_033341, C5167_033636, C5167_049034, C5167_050353, C5167_049320, C5167_043354, C5167_047451, C5167_047510
Mixed, incl. Protein TILLER ANGLE CONTROL 1, and Retrotransposon Copia-like, N-terminal: C5167_036781, C5167_017454, C5167_017457, C5167_017807, C5167_013059, C5167_049034, C5167_047451, C5167_047510
Mixed, incl. Protein TILLER ANGLE CONTROL 1, and Low psii accumulation1 / Rep27: C5167_013085, C5167_033341, C5167_050353, C5167_049320, C5167_043354
Mixed, incl. Sulfation, and AFG1-like ATPase: C5167_040669, C5167_041030, C5167_011937, C5167_012623, C5167_012604, C5167_012626, C5167_004730, C5167_005550, C5167_023006, C5167_024009, C5167_025055, C5167_025907, C5167_032865, C5167_032999, C5167_035169, C5167_048389, C5167_049171, C5167_049255, C5167_001958, C5167_003427, C5167_042286, C5167_046041, C5167_045688, C5167_047066
